One subsystem of AGORA2 Bacteroides fragilis ERR2221134, a genome-scale metabolic model of Bacteroides fragilis ERR2221134, version 2.01: 248 reactions (part 2 of 2).

- Oxidized glutathione [extracellular space] <-> Oxidized glutathione [periplasm]. Oxidized glutathione diffusion extracellular to periplasm, no gene assigned.
- Oxidized glutathione [periplasm] -> Oxidized glutathione [cytosol]. oxidized glutathione irreversible uniport, periplasmatic, no gene assigned.
- Water [extracellular space] <-> Water [periplasm]. Water diffusion extracellular to periplasm, no gene assigned.
- Water [periplasm] <-> Water [cytosol]. H2O Transport via Diffusion, periplasmatic, no gene assigned.
- Hydrogen sulfide [extracellular space] <-> Hydrogen sulfide [periplasm]. Hydrogen sulfide diffusion extracellular to periplasm, no gene assigned.
- Hydrogen sulfide [periplasm] <-> Hydrogen sulfide [cytosol]. h2s transport (diffusion), periplasmatic, no gene assigned.
- Hydrogen [cytosol] <-> Hydrogen [periplasm]. hydrogen transport, periplasmatic, no gene assigned.
- Hydrogen [extracellular space] <-> Hydrogen [periplasm]. Hydrogen diffusion extracellular to periplasm, no gene assigned.
- lithocholate [extracellular space] <-> lithocholate [periplasm]. lithocholate diffusion extracellular to periplasm, no gene assigned.
- lithocholate [cytosol] + proton [cytosol] <-> lithocholate [periplasm] + proton [periplasm]. Lithocholate exporter, periplasmatic, no gene assigned.
- ATP [cytosol] + Water [cytosol] + Hg2+ [cytosol] -> ADP [cytosol] + proton [cytosol] + Hg2+ [periplasm] + hydrogenphosphate [cytosol]. Mercury (Hg+2) ABC transporter, periplasmatic, no gene assigned.
- Hg2+ [extracellular space] <-> Hg2+ [periplasm]. Hg2+ diffusion extracellular to periplasm, no gene assigned.
- proton [extracellular space] <-> proton [periplasm]. proton diffusion extracellular to periplasm, no gene assigned.
- Indole [extracellular space] <-> Indole [periplasm]. Indole diffusion extracellular to periplasm, no gene assigned.
- proton [periplasm] + Indole [periplasm] <-> proton [cytosol] + Indole [cytosol]. Indole transport via proton symport, reversible, periplasmatic, no gene assigned.
- Inosine [extracellular space] <-> Inosine [periplasm]. Inosine diffusion extracellular to periplasm, no gene assigned.
- proton [periplasm] + Inosine [periplasm] <-> proton [cytosol] + Inosine [cytosol]. Inosine Transport in via Proton Symport, Reversible, periplasmatic, no gene assigned.
- Isobutyrate, 2-Methylpropanoate [extracellular space] <-> Isobutyrate, 2-Methylpropanoate [periplasm]. Isobutyrate, 2-Methylpropanoate diffusion extracellular to periplasm, no gene assigned.
- proton [periplasm] + Isobutyrate, 2-Methylpropanoate [periplasm] <-> proton [cytosol] + Isobutyrate, 2-Methylpropanoate [cytosol]. Isobutyrate transport via proton symport, periplasmatic, no gene assigned.
- Isocaproate [extracellular space] <-> Isocaproate [periplasm]. Isocaproate diffusion extracellular to periplasm, no gene assigned.
- proton [periplasm] + Isocaproate [periplasm] <-> proton [cytosol] + Isocaproate [cytosol]. Isocaproate transport via proton symport, periplasmatic, no gene assigned.
- Isovalerate, 3-Methylbutanoate [extracellular space] <-> Isovalerate, 3-Methylbutanoate [periplasm]. Isovalerate, 3-Methylbutanoate diffusion extracellular to periplasm, no gene assigned.
- proton [periplasm] + Isovalerate, 3-Methylbutanoate [periplasm] <-> proton [cytosol] + Isovalerate, 3-Methylbutanoate [cytosol]. Isovalerate transport via proton symport, periplasmatic, no gene assigned.
- Kestopentaose (4 fru, 1 glc inulin-type fructo-oligosaccharide) [extracellular space] <-> Kestopentaose (4 fru, 1 glc inulin-type fructo-oligosaccharide) [periplasm]. Kestopentaose (4 fru, 1 glc inulin-type fructo-oligosaccharide) diffusion extracellular to periplasm, no gene assigned.
- Kestotetraose (3 fru, 1 glc inulin-type fructo-oligosaccharide) [extracellular space] <-> Kestotetraose (3 fru, 1 glc inulin-type fructo-oligosaccharide) [periplasm]. Kestotetraose (3 fru, 1 glc inulin-type fructo-oligosaccharide) diffusion extracellular to periplasm, no gene assigned.
- Kestose (2 fru, 1 glc inulin-type fructo-oligosaccharide) [extracellular space] <-> Kestose (2 fru, 1 glc inulin-type fructo-oligosaccharide) [periplasm]. Kestose (2 fru, 1 glc inulin-type fructo-oligosaccharide) diffusion extracellular to periplasm, no gene assigned.
- D-lactate [extracellular space] <-> D-lactate [periplasm]. D-lactate diffusion extracellular to periplasm, no gene assigned.
- proton [periplasm] + D-lactate [periplasm] <-> proton [cytosol] + D-lactate [cytosol]. D-Lactate Transport via Proton Symport, periplasmatic, no gene assigned.
- L-lactate [extracellular space] <-> L-lactate [periplasm]. L-lactate diffusion extracellular to periplasm, no gene assigned.
- proton [periplasm] + L-lactate [periplasm] <-> proton [cytosol] + L-lactate [cytosol]. L-Lactate Reversible Transport via Proton Symport, periplasmatic, no gene assigned.
- Lactose [extracellular space] <-> Lactose [periplasm]. Lactose diffusion extracellular to periplasm, no gene assigned.
- ATP [cytosol] + Water [cytosol] + Lactose [periplasm] -> ADP [cytosol] + proton [cytosol] + Lactose [cytosol] + hydrogenphosphate [cytosol]. lactose transport via ABC system (import), periplasmatic, no gene assigned.
- L-leucine [extracellular space] <-> L-leucine [periplasm]. L-leucine diffusion extracellular to periplasm, no gene assigned.
- proton [periplasm] + L-leucine [periplasm] <-> proton [cytosol] + L-leucine [cytosol]. L-leucine reversible transport via proton symport, periplasmatic, no gene assigned.
- L-lysine [extracellular space] <-> L-lysine [periplasm]. L-lysine diffusion extracellular to periplasm, no gene assigned.
- proton [periplasm] + L-lysine [cytosol] <-> proton [cytosol] + L-lysine [periplasm]. L-lysine transport out via proton antiport reversible, periplasmatic, no gene assigned.
- maltotriose [extracellular space] <-> maltotriose [periplasm]. maltotriose diffusion extracellular to periplasm, no gene assigned.
- ATP [cytosol] + Water [cytosol] + maltotriose [periplasm] -> ADP [cytosol] + proton [cytosol] + maltotriose [cytosol] + hydrogenphosphate [cytosol]. Maltotriose transport via ABC system, periplasmatic (EC 3.6.3), no gene assigned.
- Maltose [extracellular space] <-> Maltose [periplasm]. Maltose diffusion extracellular to periplasm, no gene assigned.
- ATP [cytosol] + Water [cytosol] + Maltose [periplasm] -> ADP [cytosol] + proton [cytosol] + Maltose [cytosol] + hydrogenphosphate [cytosol]. maltose transport via ABC system, periplasmatic (EC 3.6.3.19), no gene assigned.
- mannotriose (beta-1,4) [extracellular space] <-> mannotriose (beta-1,4) [periplasm]. mannotriose (beta-1,4) diffusion extracellular to periplasm, no gene assigned.
- ATP [cytosol] + Water [cytosol] + mannotriose (beta-1,4) [periplasm] -> ADP [cytosol] + proton [cytosol] + mannotriose (beta-1,4) [cytosol] + hydrogenphosphate [cytosol]. mannotriose transport via ABC transporter, periplasmatic, no gene assigned.
- D-Mannose [extracellular space] <-> D-Mannose [periplasm]. D-Mannose diffusion extracellular to periplasm, no gene assigned.
- ATP [cytosol] + Water [cytosol] + D-Mannose [periplasm] -> ADP [cytosol] + proton [cytosol] + D-Mannose [cytosol] + hydrogenphosphate [cytosol]. mannose transport via ABC transporter, periplasmatic, no gene assigned.
- Melibiose [extracellular space] <-> Melibiose [periplasm]. Melibiose diffusion extracellular to periplasm, no gene assigned.
- ATP [cytosol] + Water [cytosol] + Melibiose [periplasm] -> ADP [cytosol] + proton [cytosol] + Melibiose [cytosol] + hydrogenphosphate [cytosol]. melibiose transport via ABC system (import), periplasmatic, no gene assigned.
- L-methionine [extracellular space] <-> L-methionine [periplasm]. L-methionine diffusion extracellular to periplasm, no gene assigned.
- magnesium [extracellular space] <-> magnesium [periplasm]. magnesium diffusion extracellular to periplasm, no gene assigned.
- ATP [cytosol] + Water [cytosol] + magnesium [periplasm] -> ADP [cytosol] + proton [cytosol] + magnesium [cytosol] + hydrogenphosphate [cytosol]. magnesium transport via ABC system, periplasmatic, no gene assigned.
- magnesium [cytosol] <-> magnesium [periplasm]. magnesium transport in/out via permease (no H+), periplasmatic, no gene assigned.
- Menaquinone 8 [cytosol] <-> Menaquinone 8 [periplasm]. Menaquinone Secretion/ Uptake (Menaquinone 8), periplasmatic, no gene assigned.
- Menaquinone 8 [extracellular space] <-> Menaquinone 8 [periplasm]. Menaquinone 8 diffusion extracellular to periplasm, no gene assigned.
- Mn2+ [extracellular space] <-> Mn2+ [periplasm]. Mn2+ diffusion extracellular to periplasm, no gene assigned.
- proton [periplasm] + Mn2+ [periplasm] -> proton [cytosol] + Mn2+ [cytosol]. manganese transport in via proton symport, periplasmatic, no gene assigned.
- Menaquinone 7 [cytosol] -> Menaquinone 7 [periplasm]. Menaquinone 7 secretion, periplasmatic, no gene assigned.
- Menaquinone 7 [extracellular space] <-> Menaquinone 7 [periplasm]. Menaquinone 7 diffusion extracellular to periplasm, no gene assigned.
- Sodium [extracellular space] <-> Sodium [periplasm]. Sodium diffusion extracellular to periplasm, no gene assigned.
- proton [periplasm] + Sodium [cytosol] <-> proton [cytosol] + Sodium [periplasm]. Sodium Proton Antiporter (H:Na Is 1:1), periplasmatic, no gene assigned.
- Ammonium [periplasm] <-> Ammonium [cytosol]. Transport of Ammonium ion, periplasmatic, no gene assigned.
- Ammonium [extracellular space] <-> Ammonium [periplasm]. Ammonium diffusion extracellular to periplasm, no gene assigned.
- O2 [periplasm] -> O2 [cytosol]. O2 transport in via diffusion, periplasmatic, no gene assigned.
- O2 [extracellular space] <-> O2 [periplasm]. O2 diffusion extracellular to periplasm, no gene assigned.
- phenylacetate [extracellular space] <-> phenylacetate [periplasm]. phenylacetate diffusion extracellular to periplasm, no gene assigned.
- proton [periplasm] + phenylacetate [periplasm] <-> proton [cytosol] + phenylacetate [cytosol]. phenylacetate transport in via proton symporter, periplasmatic, no gene assigned.
- Lead [extracellular space] <-> Lead [periplasm]. Lead diffusion extracellular to periplasm, no gene assigned.
- ATP [cytosol] + Water [cytosol] + Lead [cytosol] -> ADP [cytosol] + proton [cytosol] + Lead [periplasm] + hydrogenphosphate [cytosol]. Lead (Pb+2) ABC transporter, periplasmatic, no gene assigned.
- Protoheme [extracellular space] <-> Protoheme [periplasm]. Protoheme diffusion extracellular to periplasm, no gene assigned.
- ATP [cytosol] + Water [cytosol] + Protoheme [periplasm] -> ADP [cytosol] + proton [cytosol] + Protoheme [cytosol] + hydrogenphosphate [cytosol]. Heme transport via ABC system, periplasmatic, no gene assigned.
- L-phenylalanine [extracellular space] <-> L-phenylalanine [periplasm]. L-phenylalanine diffusion extracellular to periplasm, no gene assigned.
- proton [periplasm] + L-phenylalanine [periplasm] <-> proton [cytosol] + L-phenylalanine [cytosol]. L-phenylalanine reversible transport via proton symport, periplasmatic, no gene assigned.
- ATP [cytosol] + Water [cytosol] + hydrogenphosphate [periplasm] -> ADP [cytosol] + proton [cytosol] + 2 hydrogenphosphate [cytosol]. phosphate transport via ABC system, periplasmatic, no gene assigned.
- proton [periplasm] + hydrogenphosphate [periplasm] -> proton [cytosol] + hydrogenphosphate [cytosol]. PIt6b irreversible, periplasmatic, no gene assigned.
- 3 Sodium [periplasm] + hydrogenphosphate [periplasm] -> 3 Sodium [cytosol] + hydrogenphosphate [cytosol]. PIt7ir, periplasmatic, no gene assigned.
- hydrogenphosphate [extracellular space] <-> hydrogenphosphate [periplasm]. hydrogenphosphate diffusion extracellular to periplasm, no gene assigned.
- proton [cytosol] + Propionate [cytosol] <-> proton [periplasm] + Propionate [periplasm]. Propionate transport via proton symport reversible, periplasmatic, no gene assigned.
- Propionate [extracellular space] <-> Propionate [periplasm]. propionate diffusion extracellular to periplasm, no gene assigned.
- proton [cytosol] + Diphosphate [cytosol] -> proton [periplasm] + Diphosphate [periplasm]. Diphosphate export via proton symport, periplasmatic, no gene assigned.
- Diphosphate [extracellular space] <-> Diphosphate [periplasm]. Diphosphate diffusion extracellular to periplasm, no gene assigned.
- L-proline [extracellular space] <-> L-proline [periplasm]. L-proline diffusion extracellular to periplasm, no gene assigned.
- Sodium [periplasm] + L-proline [periplasm] <-> Sodium [cytosol] + L-proline [cytosol]. proline transporter, periplasmatic, no gene assigned.
- Putrescine [extracellular space] <-> Putrescine [periplasm]. Putrescine diffusion extracellular to periplasm, no gene assigned.
- ATP [cytosol] + Water [cytosol] + Putrescine [periplasm] -> ADP [cytosol] + proton [cytosol] + hydrogenphosphate [cytosol] + Putrescine [cytosol]. Putrescine-ABC transport, periplasmatic (EC 3.6.3.31), no gene assigned.
- Putrescine [cytosol] -> Putrescine [periplasm]. putrescine excretion (cytosol to extracellular), periplasmatic, no gene assigned.
- Pyruvate [extracellular space] <-> Pyruvate [periplasm]. pyruvate diffusion extracellular to periplasm, no gene assigned.
- proton [periplasm] + Pyruvate [periplasm] <-> proton [cytosol] + Pyruvate [cytosol]. Transport of Pyruvate Reversible via Proton Symport, periplasmatic, no gene assigned.
- Raffinose [extracellular space] <-> Raffinose [periplasm]. Raffinose diffusion extracellular to periplasm, no gene assigned.
- ATP [cytosol] + Water [cytosol] + Raffinose [periplasm] -> ADP [cytosol] + proton [cytosol] + hydrogenphosphate [cytosol] + Raffinose [cytosol]. raffinose transport via ABC system (import), periplasmatic, no gene assigned.
- L-serine [extracellular space] <-> L-serine [periplasm]. L-serine diffusion extracellular to periplasm, no gene assigned.
- proton [periplasm] + L-serine [periplasm] <-> proton [cytosol] + L-serine [cytosol]. L-serine reversible transport via proton symport, periplasmatic, no gene assigned.
- sulfate [extracellular space] <-> sulfate [periplasm]. sulfate diffusion extracellular to periplasm, no gene assigned.
- proton [periplasm] + sulfate [periplasm] <-> proton [cytosol] + sulfate [cytosol]. sulfate transport in via proton symport, periplasmatic, no gene assigned.
- Spermidine [extracellular space] <-> Spermidine [periplasm]. Spermidine diffusion extracellular to periplasm, no gene assigned.
- ATP [cytosol] + Water [cytosol] + Spermidine [periplasm] -> ADP [cytosol] + proton [cytosol] + hydrogenphosphate [cytosol] + Spermidine [cytosol]. spermidine transport via ABC system, periplasmatic (EC 3.6.3.31), no gene assigned.
- starch, structure 1 (1,6-{7[1,4-Glc], 4[1,4-Glc]}) [extracellular space] <-> starch, structure 1 (1,6-{7[1,4-Glc], 4[1,4-Glc]}) [periplasm]. starch, structure 1 (1,6-{7[1,4-Glc], 4[1,4-Glc]}) diffusion extracellular to periplasm, no gene assigned.
- starch, structure 2 (1,6-{2[1,4-Glc], [1,4-Glc]}) [extracellular space] <-> starch, structure 2 (1,6-{2[1,4-Glc], [1,4-Glc]}) [periplasm]. starch, structure 2 (1,6-{2[1,4-Glc], [1,4-Glc]}) diffusion extracellular to periplasm, no gene assigned.
- Stachyose [extracellular space] <-> Stachyose [periplasm]. Stachyose diffusion extracellular to periplasm, no gene assigned.
- ATP [cytosol] + Water [cytosol] + Stachyose [periplasm] -> ADP [cytosol] + proton [cytosol] + hydrogenphosphate [cytosol] + Stachyose [cytosol]. stachyose transport via ABC system (import), periplasmatic, no gene assigned.
- Succinate [extracellular space] <-> Succinate [periplasm]. Succinate diffusion extracellular to periplasm, no gene assigned.
- proton [periplasm] + Succinate [periplasm] <-> proton [cytosol] + Succinate [cytosol]. succinate transport via proton symport, periplasmatic, no gene assigned.
- Sucrose [extracellular space] <-> Sucrose [periplasm]. Sucrose diffusion extracellular to periplasm, no gene assigned.
- proton [periplasm] + Sucrose [periplasm] -> proton [cytosol] + Sucrose [cytosol]. sucrose transport in via proton symport, periplasmatic, no gene assigned.
- Thymidine [extracellular space] <-> Thymidine [periplasm]. Thymidine diffusion extracellular to periplasm, no gene assigned.
- proton [periplasm] + Thymidine [periplasm] <-> proton [cytosol] + Thymidine [cytosol]. Thymidine Transport in via Proton Symport Reversible, periplasmatic, no gene assigned.
- L-tryptophan [extracellular space] <-> L-tryptophan [periplasm]. L-tryptophan diffusion extracellular to periplasm, no gene assigned.
- proton [periplasm] + L-tryptophan [periplasm] <-> proton [cytosol] + L-tryptophan [cytosol]. L-tryptophan reversible transport via proton symport, periplasmatic, no gene assigned.
- thiosulfate(2-) [extracellular space] <-> thiosulfate(2-) [periplasm]. thiosulfate(2-) diffusion extracellular to periplasm, no gene assigned.
- ATP [cytosol] + Water [cytosol] + thiosulfate(2-) [periplasm] -> ADP [cytosol] + proton [cytosol] + hydrogenphosphate [cytosol] + thiosulfate(2-) [cytosol]. thiosulfate transport via ABC system, periplasmatic (EC 3.6.3.25), no gene assigned.
- tetradecanoate (n-C14:0) [extracellular space] <-> tetradecanoate (n-C14:0) [periplasm]. tetradecanoate (n-C14:0) diffusion extracellular to periplasm, no gene assigned.
- proton [periplasm] + tetradecanoate (n-C14:0) [periplasm] -> proton [cytosol] + tetradecanoate (n-C14:0) [cytosol]. Tetradecanoate transport via proton symport, periplasmatic, no gene assigned.
- Tyr-194 of apo-glycogenin protein (primer for glycogen synthesis) [extracellular space] <-> Tyr-194 of apo-glycogenin protein (primer for glycogen synthesis) [periplasm]. Tyr-194 of apo-glycogenin protein (primer for glycogen synthesis) diffusion extracellular to periplasm, no gene assigned.
- uracil [extracellular space] <-> uracil [periplasm]. uracil diffusion extracellular to periplasm, no gene assigned.
- proton [periplasm] + uracil [periplasm] -> proton [cytosol] + uracil [cytosol]. uracil transport in via proton symport, periplasmatic, no gene assigned.
- Urea [extracellular space] <-> Urea [periplasm]. Urea diffusion extracellular to periplasm, no gene assigned.
- Urea [periplasm] <-> Urea [cytosol]. Urea Transport via Facilitate Diffusion, periplasmatic, no gene assigned.
- Uridine [extracellular space] <-> Uridine [periplasm]. Uridine diffusion extracellular to periplasm, no gene assigned.
- proton [periplasm] + Uridine [periplasm] <-> proton [cytosol] + Uridine [cytosol]. Uridine Transport in via Proton Symport Reversible, periplasmatic, no gene assigned.
- L-valine [extracellular space] <-> L-valine [periplasm]. L-valine diffusion extracellular to periplasm, no gene assigned.
- proton [periplasm] + L-valine [periplasm] <-> proton [cytosol] + L-valine [cytosol]. L-valine reversible transport via proton symport, periplasmatic, no gene assigned.
- Xanthine [extracellular space] <-> Xanthine [periplasm]. Xanthine diffusion extracellular to periplasm, no gene assigned.
- proton [periplasm] + Xanthine [periplasm] -> proton [cytosol] + Xanthine [cytosol]. xanthine transport in via proton symport, periplasmatic, no gene assigned.
- Xylooligosaccharide, xylotetraose [extracellular space] <-> Xylooligosaccharide, xylotetraose [periplasm]. Xylooligosaccharide, xylotetraose diffusion extracellular to periplasm, no gene assigned.
- ATP [cytosol] + Water [cytosol] + Xylooligosaccharide, xylotetraose [periplasm] -> ADP [cytosol] + proton [cytosol] + hydrogenphosphate [cytosol] + Xylooligosaccharide, xylotetraose [cytosol]. Xylotetraose transport via ABC system, periplasmatic, no gene assigned.
- aldehydo-D-xylose [extracellular space] <-> aldehydo-D-xylose [periplasm]. aldehydo-D-xylose diffusion extracellular to periplasm, no gene assigned.
- ATP [cytosol] + Water [cytosol] + aldehydo-D-xylose [periplasm] -> ADP [cytosol] + proton [cytosol] + hydrogenphosphate [cytosol] + aldehydo-D-xylose [cytosol]. D-xylose transport via ABC system, periplasmatic, no gene assigned.
- aldehydo-D-xylose [periplasm] <-> aldehydo-D-xylose [cytosol]. D-Xylose Reversible Transport, periplasmatic, no gene assigned.

Subsystem: Transport, periplasmatic